# Fatty acid elongation - Mogibacterium diversum
KEGG pathway mdv00062
Organism: Mogibacterium diversum (Prokaryotes > Bacteria > Clostridia > Mogibacterium)
Projected from a reference pathway through KEGG orthologs, so not all of it need apply to this organism.
Class: Metabolism > Lipid metabolism

Reactions
3-Oxoacyl-CoA <=> (3S)-3-Hydroxyacyl-CoA. (3S)-3-Hydroxyacyl-CoA + NAD+ <=> 3-Oxoacyl-CoA + NADH + H+ (R01778, EC 1.1.1.35). Catalysed by 3-hydroxyacyl-CoA dehydrogenase: C5Q96_05340.
3-Oxohexanoyl-CoA <=> (S)-Hydroxyhexanoyl-CoA. (S)-Hydroxyhexanoyl-CoA + NAD+ <=> 3-Oxohexanoyl-CoA + NADH + H+ (R04748, EC 1.1.1.35). Catalysed by 3-hydroxyacyl-CoA dehydrogenase: C5Q96_05340.
3-Oxooctanoyl-CoA <=> (S)-3-Hydroxyoctanoyl-CoA. (S)-3-Hydroxyoctanoyl-CoA + NAD+ <=> 3-Oxooctanoyl-CoA + NADH + H+ (R04745, EC 1.1.1.35). Catalysed by 3-hydroxyacyl-CoA dehydrogenase: C5Q96_05340.
3-Oxodecanoyl-CoA <=> (S)-Hydroxydecanoyl-CoA. (S)-Hydroxydecanoyl-CoA + NAD+ <=> 3-Oxodecanoyl-CoA + NADH + H+ (R04743, EC 1.1.1.35). Catalysed by 3-hydroxyacyl-CoA dehydrogenase: C5Q96_05340.
3-Oxododecanoyl-CoA <=> (S)-3-Hydroxydodecanoyl-CoA. (S)-3-Hydroxydodecanoyl-CoA + NAD+ <=> 3-Oxododecanoyl-CoA + NADH + H+ (R04741, EC 1.1.1.35). Catalysed by 3-hydroxyacyl-CoA dehydrogenase: C5Q96_05340.
3-Oxotetradecanoyl-CoA <=> (S)-3-Hydroxytetradecanoyl-CoA. (S)-3-Hydroxytetradecanoyl-CoA + NAD+ <=> 3-Oxotetradecanoyl-CoA + NADH (R04739, EC 1.1.1.35). Catalysed by 3-hydroxyacyl-CoA dehydrogenase: C5Q96_05340.
3-Oxopalmitoyl-CoA <=> (S)-3-Hydroxyhexadecanoyl-CoA. (S)-3-Hydroxyhexadecanoyl-CoA + NAD+ <=> 3-Oxopalmitoyl-CoA + NADH + H+ (R04737, EC 1.1.1.35). Catalysed by 3-hydroxyacyl-CoA dehydrogenase: C5Q96_05340.
